Organism: Spongiibacter IMCC21906, genome GCF_001010805.1 (Gammaproteobacteria); 12 of 14 orthologous groups of one pathway present.

- GlnS, Glutamyl-tRNA synthetase (COG0008; EC 6.1.1.17): IMCC21906_RS04255 (WP_047011134.1, 291 aa), IMCC21906_RS09580 (WP_047011981.1, 499 aa), IMCC21906_RS11190 (WP_047012232.1, 560 aa)
- HemA, Glutamyl-tRNA reductase (COG0373; EC 1.2.1.70): IMCC21906_RS15545 (WP_047012927.1, 424 aa)
- HemL, Glutamate-1-semialdehyde aminotransferase (COG0001; EC 5.4.3.8): IMCC21906_RS04290 (WP_047011139.1, 432 aa)
- HemB, Delta-aminolevulinic acid dehydratase (porphobilinogen synthase) (COG0113; EC 4.2.1.24): IMCC21906_RS04285 (WP_047011138.1, 336 aa)
- HemC, Porphobilinogen deaminase (COG0181; EC 2.5.1.61): IMCC21906_RS01305 (WP_047010656.1, 316 aa)
- HemD, Uroporphyrinogen-III synthase (COG1587; EC 4.2.1.75): IMCC21906_RS01300 (WP_052763298.1, 265 aa)
- HemE, Uroporphyrinogen-III decarboxylase (COG0407; EC 4.1.1.37): IMCC21906_RS14050 (WP_047012697.1, 354 aa)
- HemF, Coproporphyrinogen III oxidase, oxygen-dependent (COG0408; EC 1.3.3.3): IMCC21906_RS02180 (WP_047013064.1, 285 aa)
- HemN, Coproporphyrinogen III oxidase, SAM-dependent (COG0635; EC 1.3.98.3): IMCC21906_RS02960 (WP_047010920.1, 379 aa)
- HemJ, Protoporphyrinogen oxidase HemJ (COG1981; EC 1.3.99.-): IMCC21906_RS04300 (WP_047011141.1, 140 aa)
- HemH, Protoheme ferro-lyase (ferrochelatase) (COG0276; EC 4.99.1.1): IMCC21906_RS09090 (WP_047011902.1, 328 aa)
- CysG2, Siroheme synthase (precorrin-2 oxidase/ferrochelatase domain) (COG1648; EC 1.3.1.76): IMCC21906_RS09915 (WP_047012034.1, 467 aa)
Not found in this genome: FldA (COG0716), HemY (COG1232)

Pathway or system: Heme biosynthesis.
